# Teichoic acid biosynthesis - Acetobacterium wieringae
KEGG pathway awi00552
Organism: Acetobacterium wieringae (Prokaryotes > Bacteria > Clostridia > Acetobacterium)
Derived from the reference map by orthology, which does not show that the pathway is active here.
Only part of this genome's gene assignments is listed here.
Class: Metabolism > Glycan biosynthesis and metabolism

[Reactions]
  di-trans,poly-cis-Undecaprenyl diphosphate => di-trans,poly-cis-Undecaprenyl phosphate. di-trans,poly-cis-Undecaprenyl diphosphate + H2O <=> di-trans,poly-cis-Undecaprenyl phosphate + Orthophosphate (R05627, EC 3.6.1.27). Catalysed by undecaprenyl-diphosphatase: CHL1_003201; undecaprenyl-diphosphatase: CHL1_000626.
  N-Acetyl-alpha-D-glucosaminyl-diphospho-ditrans,octacis-undecaprenol + UDP-N-acetyl-D-mannosamine => N-Acetyl-beta-D-mannosaminyl-(1->4)-N-acetyl-alpha-D-glucosaminyl-diphospho-ditrans,octacis-undecaprenol. UDP-N-acetyl-D-mannosamine + N-Acetyl-alpha-D-glucosaminyl-diphospho-ditrans,octacis-undecaprenol <=> N-Acetyl-beta-D-mannosaminyl-(1->4)-N-acetyl-alpha-D-glucosaminyl-diphospho-ditrans,octacis-undecaprenol + UDP (R06129, EC 2.4.1.187). Catalysed by N-acetylglucosaminyldiphosphoundecaprenol N-acetyl-beta-D-mannosaminyltransferase: CHL1_003296.
  UDP-D-glucose + 1,2-Diacyl-sn-glycerol => beta-Glc-DAG. UDP-D-glucose + 1,2-Diacyl-sn-glycerol <=> UDP + beta-Glc-DAG (R12898, EC 2.4.1.315). Catalysed by processive 1,2-diacylglycerol beta-glucosyltransferase: CHL1_001486, CHL1_001735.
  UDP-D-glucose + beta-Glc-DAG => Glc2-DAG. UDP-D-glucose + beta-Glc-DAG <=> UDP + Glc2-DAG (R12899, EC 2.4.1.315). Catalysed by processive 1,2-diacylglycerol beta-glucosyltransferase: CHL1_001486, CHL1_001735.
